Organism: Triticum dicoccoides
Source: MapMan bin assignment (PLAZA 5.0)

Component RPC82 (4):
- TRIDC1AG010460
- TRIDC1BG013180
- TRIDC3AG039960
- TRIDC3BG045220

Component RPC34 (3):
LOC119336541, LOC119341854, TRIDC7AG052520

Component RPC31 (2):
LOC119353820, TRIDC2BG026330

MapMan bin: RNA biosynthesis > RNA polymerase III-dependent transcription > TFIIIe transcription factor complex
Identifier: 15.4.5
Parent bin: RNA biosynthesis > RNA polymerase III-dependent transcription
Child terms with annotated genes: RNA biosynthesis > RNA polymerase III-dependent transcription > TFIIIe transcription factor complex > component RPC82 (4); RNA biosynthesis > RNA polymerase III-dependent transcription > TFIIIe transcription factor complex > component RPC34 (3); RNA biosynthesis > RNA polymerase III-dependent transcription > TFIIIe transcription factor complex > component RPC31 (2)
